Organism: Varroa destructor. Proteins placed by automatic annotation (unreviewed entries).

Sub-pathway: L-glutamate from 2-oxoglutarate and L-glutamine (NAD(+) route)
Step 1 of 1: glutamate synthase (NADH) (EC 1.4.1.14). Genes: LOC111247835 (A0A7M7JNW1)
  2 L-glutamate + NAD(+) = L-glutamine + 2-oxoglutarate + NADH + H(+) [RHEA:13753]

Pathway: L-glutamate biosynthesis via GLT pathway (amino-acid biosynthesis) in Varroa destructor.
